AGORA2 Bifidobacterium bifidum 156B: Tyrosine metabolism
Organism: Bifidobacterium bifidum 156B
3 reactions and 9 genes.

1. Arogenate dehydrogenase (NAD+) (L_AROND), EC 1.3.1.43
   L-Arogenate + Nicotinamide adenine dinucleotide <=> Carbon dioxide + Nicotinamide adenine dinucleotide - reduced + L-tyrosine  (cytosol)
   Genes: Bifidobacterium_bifidum_156B__.RAST.CDS.1133

2. Arogenate dehydrogenase (NADP+) (L_ARONR), EC 1.3.1.78
   L-Arogenate + Nicotinamide adenine dinucleotide phosphate <=> Carbon dioxide + Nicotinamide adenine dinucleotide phosphate - reduced + L-tyrosine  (cytosol)
   Genes: Bifidobacterium_bifidum_156B__.RAST.CDS.1133

3. Tyrosine Transaminase (TYRTA), EC 2.6.1.1, 2.6.1.5, 2.6.1.57, 2.6.1.9
   2-Oxoglutarate + L-tyrosine <=> 3-(4-hydroxyphenyl)pyruvate + L-glutamate  (cytosol)
   Genes: (Bifidobacterium_bifidum_156B__.RAST.CDS.809 or Bifidobacterium_bifidum_156B__.RAST.CDS.325 or Bifidobacterium_bifidum_156B__.RAST.CDS.960 or Bifidobacterium_bifidum_156B__.RAST.CDS.1821 or Bifidobacterium_bifidum_156B__.RAST.CDS.848 or Bifidobacterium_bifidum_156B__.RAST.CDS.774 or Bifidobacterium_bifidum_156B__.RAST.CDS.1391) or Bifidobacterium_bifidum_156B__.RAST.CDS.809 or (Bifidobacterium_bifidum_156B__.RAST.CDS.1047 and unknown gene)

Genes: Bifidobacterium_bifidum_156B__.RAST.CDS.1133, Bifidobacterium_bifidum_156B__.RAST.CDS.809, Bifidobacterium_bifidum_156B__.RAST.CDS.325, Bifidobacterium_bifidum_156B__.RAST.CDS.960, Bifidobacterium_bifidum_156B__.RAST.CDS.1821, Bifidobacterium_bifidum_156B__.RAST.CDS.848, Bifidobacterium_bifidum_156B__.RAST.CDS.774, Bifidobacterium_bifidum_156B__.RAST.CDS.1391, Bifidobacterium_bifidum_156B__.RAST.CDS.1047